Pathway: Basal transcription factors - Thermococcus cleftensis
KEGG pathway thm03022
Organism: Thermococcus cleftensis (Prokaryotes > Archaea > Methanobacteriota > Thermococcus)
Derived from the reference map by orthology, which does not show that the pathway is active here.
Class: Genetic Information Processing > Transcription

## Genes
CL1_1484: transcription initiation factor IIB [K03124]
CL1_1584: transcription initiation factor IIB [K03124]
CL1_1411: TATA-box binding protein [K03120]
CL1_1235: transcription initiation factor E subunit alpha [K03136]
CL1_1649: putative Rad3-related DNA helicase [K10844; EC 5.6.2.3]
